Organism: Dioscorea dumetorum
Source: MapMan bin assignment (PLAZA 5.0)

Genes assigned to this bin (1):
- DDU335G0005

MapMan bin: DNA damage response > base excision repair (BER) > uracil repair DNA glycosylase (UNG)
Identifier: 14.5.9
Parent bin: DNA damage response > base excision repair (BER)
